Organism: Pan paniscus
Source: Rat Genome Database Pathway Ontology annotations
Evidence codes: ISO sequence orthology

Genes annotated directly (27):
- LOC100979315 (phorbol-12-myristate-13-acetate-induced protein 1): ISO PMID:18959742; ISO PMID:19641503
- BOK (BCL2 family apoptosis regulator BOK): ISO PMID:17322918; ISO PMID:9356461
- BCL2 (BCL2 apoptosis regulator): ISO PMID:15632274; ISO PMID:17322918; ISO PMID:18931364
- BMF (Bcl2 modifying factor): ISO PMID:19641503
- BNIP1 (BCL2 interacting protein 1): ISO PMID:12714334; ISO PMID:19641503
- CASP3 (caspase 3): ISO PMID:17082813; ISO PMID:17869439
- XIAP (X-linked inhibitor of apoptosis): ISO PMID:17869439
- CYCS (cytochrome c, somatic): ISO PMID:18817839
- CASP9 (caspase 9): ISO PMID:17082813; ISO PMID:17869439
- BAD (BCL2 associated agonist of cell death): ISO PMID:15632274; ISO PMID:19641503
- BCL2L1 (BCL2 like 1): ISO PMID:15632274; ISO PMID:17322918; ISO PMID:18959742
- FAS (Fas cell surface death receptor): ISO PMID:17195944
- APAF1 (apoptotic peptidase activating factor 1): ISO PMID:18931364
- BNIP3L (BCL2 interacting protein 3 like): ISO PMID:19641503
- BIK (BCL2 interacting killer): ISO PMID:19641503
- HTRA2 (HtrA serine peptidase 2): ISO PMID:16978742
- BCL2L10 (BCL2 like 10): ISO PMID:17322918
- MCL1 (MCL1 apoptosis regulator, BCL2 family member): ISO PMID:17322918; ISO PMID:9356461
- CASP7 (caspase 7): ISO PMID:17082813
- BAX (BCL2 associated X, apoptosis regulator): ISO PMID:15632274; ISO PMID:17322918; ISO PMID:18817839
- BID (BH3 interacting domain death agonist): ISO PMID:18090083; ISO PMID:19641503
- HRK (harakiri, BCL2 interacting protein): ISO PMID:10075695; ISO PMID:19641503
- BNIP3 (BCL2 interacting protein 3): ISO PMID:14972662; ISO PMID:19641503
- BBC3 (BCL2 binding component 3): ISO PMID:19095966; ISO PMID:19641503
- BCL2L11 (BCL2 like 11): ISO PMID:19641503
- BCL2A1 (BCL2 related protein A1): ISO PMID:17322918
- BAK1 (BCL2 antagonist/killer 1): ISO PMID:17322918; ISO PMID:18817839

Pathway: intrinsic apoptotic pathway
The apoptotic pathway involving organelles, primarily the mitochondrion and endoplasmic reticulum (ER), and involving the pro- and anti-apoptotic members of the Bcl family of proteins, cytochrome C, formation of the apoptosome and activation of caspases.
Identifier: PW:0000104
Parent terms: is a apoptotic cell death pathway
